# Hormone signaling - Chlorella variabilis
KEGG pathway cvr04081
Organism: Chlorella variabilis (Eukaryotes > Plants > Green algae > Trebouxiophyceae)
Projected from a reference pathway through KEGG orthologs, so not all of it need apply to this organism.
Class: Environmental Information Processing > Signaling molecules and interaction

[Interactions and regulation (reference wiring, genes placed by orthology)]
3',5'-Cyclic GMP activates CHLNCDRAFT_49225 [PRKG2].
3',5'-Cyclic AMP activates CHLNCDRAFT_27424 [PKA]/CHLNCDRAFT_50248 [PKA].

[Genes]
CHLNCDRAFT_27424: hypothetical protein [K04345; EC 2.7.11.11]
CHLNCDRAFT_50248: hypothetical protein [K04345; EC 2.7.11.11]
CHLNCDRAFT_138568: hypothetical protein [K05704; EC 2.7.10.2]
CHLNCDRAFT_49225: hypothetical protein [K19477; EC 2.7.11.12]
CHLNCDRAFT_59298: hypothetical protein [K14685]
CHLNCDRAFT_58397: hypothetical protein [K14735; EC 1.16.3.1]
CHLNCDRAFT_35894: hypothetical protein [K07297]
